One subsystem of EMBL GEMs Leeia oryzae DSM 17879, a genome-scale metabolic model of Leeia oryzae DSM 17879: 6 reactions and 4 genes.
The model file names no subsystems; reactions are grouped by the subsystem or pathway that their identifiers have in BiGG, VMH, KEGG or MetaCyc, so a group may be only a fragment of its pathway.

1. Acyl Carrier Protein Synthase, EC 3.6.1.-
   CoA + H2O → 2 H+ + Pantetheine 4'-phosphate + Adenosine 3',5'-bisphosphate  (cytosol)
   Genes: WP_018150307.1

2. Hydroxymethylpyrimidine kinase (CTP)
   4-Amino-5-hydroxymethyl-2-methylpyrimidine + CTP → 4-Amino-2-methyl-5-phosphomethylpyrimidine + CDP + H+  (cytosol)
   Genes: WP_018151306.1

3. Hydroxymethylpyrimidine kinase (UTP)
   4-Amino-5-hydroxymethyl-2-methylpyrimidine + UTP → 4-Amino-2-methyl-5-phosphomethylpyrimidine + H+ + UDP  (cytosol)
   Genes: WP_018151306.1

4. Hydroxymethylpyrimidine kinase (GTP)
   4-Amino-5-hydroxymethyl-2-methylpyrimidine + GTP → 4-Amino-2-methyl-5-phosphomethylpyrimidine + GDP + H+  (cytosol)
   Genes: WP_018151306.1

5. 2C-methyl-D-erythritol 2,4 cyclodiphosphate dehydratase
   2-C-methyl-D-erythritol 2,4-cyclodiphosphate + H+ + Ferredoxin (reduced form 4:2) → 1-hydroxy-2-methyl-2-(E)-butenyl 4-diphosphate + H2O + Ferredoxin (oxidized form 4:2)  (cytosol)
   Genes: WP_033374445.1

6. Phosphopantothenate-cysteine ligase, EC 6.3.2.5
   D-4'-Phosphopantothenate + CTP + L-Cysteine → N-((R)-4-Phosphopantothenoyl)-L-cysteine + CDP + H+ + Phosphate  (cytosol)
   Genes: WP_018150535.1

Genes: WP_018150307.1, WP_018151306.1, WP_033374445.1, WP_018150535.1

Subsystem: Vitamins and Cofactor Biosynthesis